lipid IVA biosynthesis

Organism: Amaranthus hypochondriacus
Source: AhypochondriacusCyc enzyme list, placed on PMN pathways by enzyme name (computationally predicted pathway/genome database)

Reactions in order:
1. UDP-N-acetyl-α-D-glucosamine + a (3R)-3-hydroxytetradecanoyl-[acp] => UDP-3-O-[(3R)-3-hydroxymyristoyl]-N-acetyl-α-D-glucosamine + a soluble [acyl-carrier protein] (EC 2.3.1.129; UDPNACETYLGLUCOSAMACYLTRANS-RXN)
   enzyme: UDP-N-acetylglucosamine acyltransferase, encoded by AH014664
2. UDP-3-O-[(3R)-3-hydroxymyristoyl]-N-acetyl-α-D-glucosamine + H2O => UDP-3-O-[(3R)-3-hydroxymyristoyl]-α-D-glucosamine + acetate (EC 3.5.1.108; UDPACYLGLCNACDEACETYL-RXN)
   enzyme: UDP-3-O-acyl-N-acetylglucosamine deacetylase, encoded by AH004169
3. a (3R)-3-hydroxytetradecanoyl-[acp] + UDP-3-O-[(3R)-3-hydroxymyristoyl]-α-D-glucosamine => UDP-2-N,3-O-bis[(3R)-3-hydroxytetradecanoyl]-α-D-glucosamine + a soluble [acyl-carrier protein] + H+ (EC 2.3.1.191; UDPHYDROXYMYRGLUCOSAMNACETYLTRANS-RXN)
   enzyme: UDP-3-O-(3-hydroxymyristoyl)glucosamine N-acyltransferase, encoded by AH021526
4. H2O + UDP-2-N,3-O-bis[(3R)-3-hydroxytetradecanoyl]-α-D-glucosamine => 2 H+ + lipid X (E. coli) + UMP (EC 3.6.1.54; LIPIDXSYNTHESIS-RXN)
   no enzyme is linked to this step in the database
5. lipid X (E. coli) + UDP-2-N,3-O-bis[(3R)-3-hydroxytetradecanoyl]-α-D-glucosamine => lipid A disaccharide (E. coli) + UDP + H+ (EC 2.4.1.182; LIPIDADISACCHARIDESYNTH-RXN)
   enzyme: lipid A disaccharide synthase, encoded by AH000049
6. lipid A disaccharide (E. coli) + ATP => lipid IVA (E. coli) + ADP + H+ (EC 2.7.1.130; TETRAACYLDISACC4KIN-RXN)
   enzyme: tetraacyldisaccharide 4'-kinase, encoded by AH009924

Genes (5): AH014664, AH004169, AH021526, AH000049, AH009924

Identifier: NAGLIPASYN-PWY
Synonyms: lipid-A-precursor biosynthesis (E. coli)
Pathway class: Lipid IVA Biosynthesis
Linked pathways: UDP-N-acetyl-α-D-glucosamine -> UDP-N-acetyl-D-glucosamine biosynthesis I; lipid IVA (E. coli) -> Kdo transfer to lipid IVA I; a (3R)-3-hydroxytetradecanoyl-[acp] -> palmitate biosynthesis II (bacteria and plants)
Evidence in the reference record: experimental

Summary (from the reference record of this pathway):
Lipid A is a major cell envelop component of Gram-negative bacteria. There is no evidence of existence of lipid A in plants. However many gene homologous of the pathway have been identified from the Arabidopsis genome. It suggests that plants may use a similar pathway in synthesizing structural-similar compounds.
